A KEGG organism pathway
Organism: Megasphaera massiliensis (Prokaryotes > Bacteria > other Bacillota > Megasphaera)
Projected from a reference pathway through KEGG orthologs, so not all of it need apply to this organism.

Reaction sequence 1:
1) Uroporphyrinogen III => Precorrin 2. 2 S-Adenosyl-L-methionine + Uroporphyrinogen III <=> 2 S-Adenosyl-L-homocysteine + Precorrin 2 (R03194, EC 2.1.1.107). Catalysed by uroporphyrinogen III methyltransferase / synthase: cobA (LCQ47_01980).
2) Precorrin 2 => Sirohydrochlorin. Precorrin 2 + NAD+ <=> Sirohydrochlorin + NADH + H+ (R03947, EC 1.3.1.76). Catalysed by precorrin-2 dehydrogenase: LCQ47_01970.
3) Sirohydrochlorin => Cobalt-sirohydrochlorin. Sirohydrochlorin + Cobalt ion <=> Cobalt-sirohydrochlorin + 2 H+ (R05807, EC 4.99.1.3). Catalysed by sirohydrochlorin cobaltochelatase: LCQ47_07625.
4) Cobalt-sirohydrochlorin => Cobalt-factor III. Cobalt-sirohydrochlorin + S-Adenosyl-L-methionine <=> Cobalt-factor III + S-Adenosyl-L-homocysteine (R05808, EC 2.1.1.151). Catalysed by precorrin-2/cobalt-factor-2 C20-methyltransferase: cobI (LCQ47_00870).
5) Cobalt-factor III => Cobalt-precorrin 4. S-Adenosyl-L-methionine + Cobalt-factor III + Reduced acceptor <=> S-Adenosyl-L-homocysteine + Cobalt-precorrin 4 + Acceptor (R11580, EC 2.1.1.272). Catalysed by precorrin-3B C17-methyltransferase / cobalt-factor III methyltransferase: cobJ (LCQ47_00995).
6) Cobalt-precorrin 4 => Cobalt-precorrin 5A. Cobalt-precorrin 4 + S-Adenosyl-L-methionine <=> Cobalt-precorrin 5A + S-Adenosyl-L-homocysteine (R05810, EC 2.1.1.271). Catalysed by precorrin-4/cobalt-precorrin-4 C11-methyltransferase: cobM (LCQ47_01365).
7) Cobalt-precorrin 5A => Cobalt-precorrin 5B. Cobalt-precorrin 5A + H2O <=> Cobalt-precorrin 5B + Acetaldehyde (R07772, EC 3.7.1.12). Catalysed by cobalt-precorrin 5A hydrolase: LCQ47_00990.
8) Cobalt-precorrin 5B => Cobalt-precorrin 6. Cobalt-precorrin 5B + S-Adenosyl-L-methionine <=> Cobalt-precorrin 6 + S-Adenosyl-L-homocysteine (R07773, EC 2.1.1.195). Catalysed by cobalt-precorrin-5B (C1)-methyltransferase: cbiD (LCQ47_01370).
9) Cobalt-precorrin 6 => Cobalt-dihydro-precorrin 6. Cobalt-precorrin 6 + NADH + H+ <=> Cobalt-dihydro-precorrin 6 + NAD+ (R05812, EC 1.3.1.106). Catalysed by precorrin-6A/cobalt-precorrin-6A reductase: cobK (LCQ47_01000).
10) Cobalt-dihydro-precorrin 6 => Cobalt-precorrin 7. Cobalt-dihydro-precorrin 6 + S-Adenosyl-L-methionine <=> Cobalt-precorrin 7 + S-Adenosyl-L-homocysteine + CO2 (R07774, EC 2.1.1.196). Catalysed by precorrin-6B C5,15-methyltransferase / cobalt-precorrin-6B C5,C15-methyltransferase: cbiE (LCQ47_01005).
11) Cobalt-precorrin 7 => Cobalt-precorrin 8. Cobalt-precorrin 7 + S-Adenosyl-L-methionine <=> Cobalt-precorrin 8 + S-Adenosyl-L-homocysteine (R07775, EC 2.1.1.289). Catalysed by precorrin-6B C5,15-methyltransferase / cobalt-precorrin-6B C5,C15-methyltransferase: cbiE.
12) Cobalt-precorrin 8 <=> Cobyrinate (R05814, EC 5.4.99.60). Catalysed by precorrin-8X/cobalt-precorrin-8 methylmutase: LCQ47_01015.
13) Cobyrinate => Cob(II)yrinate a,c diamide. Cobyrinate + 2 L-Glutamine + 2 ATP + 2 H2O <=> Cob(II)yrinate a,c diamide + 2 L-Glutamate + 2 ADP + 2 Orthophosphate (R05815, EC 6.3.5.11). Catalysed by cobyrinic acid a,c-diamide synthase: LCQ47_01010.

Reaction sequence 2 (genes listed for only part of it):
1) Cob(II)yrinate a,c diamide => Adenosyl cobyrinate a,c diamide. 2 ATP + 2 Cob(II)yrinate a,c diamide + [Reduced NADPH---hemoprotein reductase] <=> 2 Triphosphate + 2 Adenosyl cobyrinate a,c diamide + [Oxidized NADPH---hemoprotein reductase] (R12184, EC 2.5.1.17). Catalysed by cob(I)alamin adenosyltransferase: LCQ47_04775.
2) Adenosyl cobyrinate a,c diamide => Adenosyl cobyrinate hexaamide. Adenosyl cobyrinate a,c diamide + 4 L-Glutamine + 4 ATP + 4 H2O <=> Adenosyl cobyrinate hexaamide + 4 L-Glutamate + 4 Orthophosphate + 4 ADP (R05225, EC 6.3.5.10). Catalysed by adenosylcobyric acid synthase: LCQ47_01770.
3) Adenosyl cobyrinate hexaamide => Adenosyl cobinamide. ATP + Adenosyl cobyrinate hexaamide + (R)-1-Aminopropan-2-ol <=> ADP + Orthophosphate + Adenosyl cobinamide (R07302, EC 6.3.1.10). Catalysed by adenosylcobinamide-phosphate synthase: cbiB (LCQ47_01765).
4) Adenosyl cobinamide => Adenosyl cobinamide phosphate. Adenosyl cobinamide + ATP <=> Adenosyl cobinamide phosphate + ADP (R05221, EC 2.7.1.156). Catalysed by adenosylcobinamide kinase / adenosylcobinamide-phosphate guanylyltransferase: cobU (LCQ47_04705). Alternatively: Adenosyl cobinamide + GTP <=> Adenosyl cobinamide phosphate + GDP (R06558, EC 2.7.1.156). Catalysed by adenosylcobinamide kinase / adenosylcobinamide-phosphate guanylyltransferase: cobU.
Alternative to steps 3-4: Adenosyl cobyrinate hexaamide => Adenosyl cobinamide phosphate. Adenosyl cobyrinate hexaamide + D-1-Aminopropan-2-ol O-phosphate + ATP <=> Adenosyl cobinamide phosphate + ADP + Orthophosphate (R06529, EC 6.3.1.10). Catalysed by adenosylcobinamide-phosphate synthase: cbiB.
5) Adenosyl cobinamide phosphate => Adenosine-GDP-cobinamide. Adenosyl cobinamide phosphate + GTP <=> Adenosine-GDP-cobinamide + Diphosphate (R05222, EC 2.7.7.62). Catalysed by adenosylcobinamide kinase / adenosylcobinamide-phosphate guanylyltransferase: cobU.
6) New starting compound: Dimethylbenzimidazole => N1-(5-Phospho-alpha-D-ribosyl)-5,6-dimethylbenzimidazole. Nicotinate D-ribonucleotide + Dimethylbenzimidazole <=> Nicotinate + N1-(5-Phospho-alpha-D-ribosyl)-5,6-dimethylbenzimidazole + H+ (R04148, EC 2.4.2.21). Catalysed by nicotinate-nucleotide--dimethylbenzimidazole phosphoribosyltransferase: LCQ47_06450, LCQ47_06890.
7) N1-(5-Phospho-alpha-D-ribosyl)-5,6-dimethylbenzimidazole => alpha-Ribazole. Reaction R04594. No gene is listed for this step.
8) Adenosine-GDP-cobinamide + alpha-Ribazole => Cobamide coenzyme. Cobamide coenzyme + GMP <=> Adenosine-GDP-cobinamide + alpha-Ribazole (R05223, EC 2.7.8.26). Catalysed by adenosylcobinamide-GDP ribazoletransferase: cobS (LCQ47_04700).

Reaction sequence 3 (genes listed for only part of it):
1) Uroporphyrinogen III => Precorrin 2. Reaction R03194 (cobA), as in step 1 of reaction sequence 1.
2) Precorrin 2 => Precorrin 3A. S-Adenosyl-L-methionine + Precorrin 2 <=> S-Adenosyl-L-homocysteine + Precorrin 3A + H+ (R03948, EC 2.1.1.130). Catalysed by precorrin-2/cobalt-factor-2 C20-methyltransferase: cobI.
3) Precorrin 3A => Precorrin 3B. Reaction R05217. No gene is listed for this step.
4) Precorrin 3B => Precorrin 4. S-Adenosyl-L-methionine + Precorrin 3B <=> S-Adenosyl-L-homocysteine + Precorrin 4 (R05180, EC 2.1.1.131). Catalysed by precorrin-3B C17-methyltransferase / cobalt-factor III methyltransferase: cobJ.
5) Precorrin 4 => Precorrin 5. S-Adenosyl-L-methionine + Precorrin 4 <=> S-Adenosyl-L-homocysteine + Precorrin 5 (R05181, EC 2.1.1.133). Catalysed by precorrin-4/cobalt-precorrin-4 C11-methyltransferase: cobM.
6) Precorrin 5 => Precorrin 6X. Reaction R05219. No gene is listed for this step.
7) Precorrin 6X => Precorrin 6Y. Precorrin 6Y + NADP+ <=> Precorrin 6X + NADPH + H+ (R05150, EC 1.3.1.54). Catalysed by precorrin-6A/cobalt-precorrin-6A reductase: cobK.
8) Precorrin 6Y => Precorrin 8X. 2 S-Adenosyl-L-methionine + Precorrin 6Y <=> 2 S-Adenosyl-L-homocysteine + Precorrin 8X + CO2 (R05149, EC 2.1.1.132). Catalysed by precorrin-6B C5,15-methyltransferase / cobalt-precorrin-6B C5,C15-methyltransferase: cbiE.
9) Precorrin 8X <=> Hydrogenobyrinate (R05177, EC 5.4.99.61). Catalysed by precorrin-8X/cobalt-precorrin-8 methylmutase: LCQ47_01015.
10) Hydrogenobyrinate => Hydrogenobyrinate a,c diamide. Hydrogenobyrinate + 2 L-Glutamine + 2 ATP + 2 H2O <=> Hydrogenobyrinate a,c diamide + 2 Orthophosphate + 2 L-Glutamate + 2 ADP (R05224, EC 6.3.5.9). Catalysed by cobyrinic acid a,c-diamide synthase: LCQ47_01010.
11) Hydrogenobyrinate a,c diamide => Cob(II)yrinate a,c diamide. Reaction R05227. No gene is listed for this step.

Reaction sequence 4 (genes listed for only part of it):
1) L-Glutamyl-tRNA(Glu) => (S)-4-Amino-5-oxopentanoate. L-Glutamyl-tRNA(Glu) + NADPH + H+ <=> (S)-4-Amino-5-oxopentanoate + tRNA(Glu) + NADP+ (R04109, EC 1.2.1.70). Catalysed by glutamyl-tRNA reductase: hemA (LCQ47_01990).
2) (S)-4-Amino-5-oxopentanoate => 5-Aminolevulinate. 5-Aminolevulinate <=> (S)-4-Amino-5-oxopentanoate (R02272, EC 5.4.3.8). Catalysed by glutamate-1-semialdehyde 2,1-aminomutase: hemL (LCQ47_01995).
3) 5-Aminolevulinate => Porphobilinogen. 2 5-Aminolevulinate <=> Porphobilinogen + 2 H2O (R00036, EC 4.2.1.24). Catalysed by porphobilinogen synthase: hemB (LCQ47_01985).
4) Porphobilinogen => Hydroxymethylbilane. 4 Porphobilinogen + H2O <=> Hydroxymethylbilane + 4 Ammonia (R00084, EC 2.5.1.61). Catalysed by hydroxymethylbilane synthase: hemC (LCQ47_01975).
5) Hydroxymethylbilane => Uroporphyrinogen III. Hydroxymethylbilane <=> Uroporphyrinogen III + H2O (R03165, EC 4.2.1.75). Catalysed by uroporphyrinogen III methyltransferase / synthase: cobA.
6) Uroporphyrinogen III => Precorrin 2. Reaction R03194 (cobA), as in step 1 of reaction sequence 1.
7) Precorrin 2 => Sirohydrochlorin. Reaction R03947 (LCQ47_01970), as in step 2 of reaction sequence 1.
8) Sirohydrochlorin => Siroheme. Reaction R02864. No gene is listed for this step.

Further reactions:
L-Glutamate => L-Glutamyl-tRNA(Glu). tRNA(Glu) + L-Glutamate + ATP <=> L-Glutamyl-tRNA(Glu) + Diphosphate + AMP (R05578, EC 6.1.1.17). Catalysed by glutamyl-tRNA synthetase: gluQRS (LCQ47_03450).
Cob(I)yrinate a,c diamide => Adenosyl cobyrinate a,c diamide. Cob(I)yrinate a,c diamide + ATP <=> Adenosyl cobyrinate a,c diamide + Triphosphate (R05220, EC 2.5.1.17). Catalysed by cob(I)alamin adenosyltransferase: LCQ47_04775.
Cob(I)alamin => Cobamide coenzyme. ATP + Cob(I)alamin <=> Triphosphate + Cobamide coenzyme (R01492, EC 2.5.1.17). Catalysed by cob(I)alamin adenosyltransferase: LCQ47_04775.
L-Threonine => L-Threonine O-3-phosphate. L-Threonine + ATP <=> L-Threonine O-3-phosphate + ADP (R06531, EC 2.7.1.177). Catalysed by L-threonine kinase: LCQ47_01760.
L-Threonine O-3-phosphate => D-1-Aminopropan-2-ol O-phosphate. L-Threonine O-3-phosphate <=> D-1-Aminopropan-2-ol O-phosphate + CO2 (R06530, EC 4.1.1.81). Catalysed by threonine-phosphate decarboxylase: cobD (LCQ47_01755).
Cobinamide => Adenosyl cobinamide. ATP + Cobinamide <=> Triphosphate + Adenosyl cobinamide (R07268, EC 2.5.1.17). Catalysed by cob(I)alamin adenosyltransferase: LCQ47_04775.

The pathway described above: Porphyrin metabolism - Megasphaera massiliensis
KEGG pathway mmax00860
Class: Metabolism > Metabolism of cofactors and vitamins
